A KEGG organism pathway
Organism: Chiloscyllium punctatum (brownbanded bambooshark) (Eukaryotes > Animals > other Vertebrates > Cartilaginous fishes)
The steps and any description are KEGG's general ones. This genome's genes are matched to them by orthology.

Genes:
  pole3 (140469660): DNA polymerase epsilon subunit 3 [K02326; EC 2.7.7.7]
  ruvbl1 (140483574): (RefSeq) ruvB-like 1 [K04499; EC 5.6.2.4]
  uchl5 (140479772): ubiquitin carboxyl-terminal hydrolase L5 [K05610; EC 3.4.19.12]
  140464004: actin, cytoplasmic type 5 [K05692]
  actb2 (140464365): (RefSeq) actin, cytoplasmic 2 [K05692]
  140476837: actin-3-like [K05692]
  140476838: actin, non-muscle 6.2 [K05692]
  140476839: actin, non-muscle 6.2-like [K05692]
  140476840: actin, non-muscle 6.2-like [K05692]
  140476998: actin, cytoplasmic 2-like [K05692]
  140476999: actin, cytoplasmic type 5-like [K05692]
  140477000: actin, cytoplasmic-like [K05692]
  hdac1 (140453350): histone deacetylase 1/2 [K06067; EC 3.5.1.98]
  140460945: histone deacetylase 1/2 [K06067; EC 3.5.1.98]
  trrap (140464579): transformation/transcription domain-associated protein [K08874]
  yy1a (140476238): transcription factor YY [K09201]
  140453342: histone-binding protein RBBP4 isoform X1 [K10752]
  140454980: histone H2A-like [K11251]
  140459792: histone H2A.V [K11251]
  140470698: histone H2A-like [K11251]
  140470701: histone H2A-like [K11251]
  140470721: histone H2A-like [K11251]
  140470722: histone H2A-like [K11251]
  140470763: uncharacterized protein [K11251]
  140470938: histone H2A type 1-like [K11251]
  140493976: histone H2A [K11251]
  h2ax (140494192): histone H2AX [K11251]
  140457122: histone acetyltransferase HTATIP [K11304; EC 2.3.1.48]
  ep400 (140488053): E1A-binding protein p400 [K11320; EC 5.6.2.-]
  brd8a (140464687): bromodomain-containing protein 8 [K11321]
  140480762: enhancer of polycomb-like protein [K11322]
  epc2 (140482375): enhancer of polycomb-like protein [K11322]
  dmap1 (140479960): DNA methyltransferase 1-associated protein 1 [K11324]
  ruvbl2 (140489342): (RefSeq) ruvB-like 2 isoform X1 [K11338; EC 5.6.2.3]
  actl6a (140478931): actin-like protein 6A [K11340]
  140479858: methyl-CpG-binding domain protein 2 [K11590]
  smarca4a (140468023): SWI/SNF-related matrix-associated actin-dependent regulator of chromatin subfamily A member 2/4 [K11647; EC 5.6.2.-]
  smarca2 (140492019): SWI/SNF-related matrix-associated actin-dependent regulator of chromatin subfamily A member 2/4 [K11647; EC 5.6.2.-]
  140471202: SWI/SNF-related matrix-associated actin-dependent regulator of chromatin subfamily C [K11649]
  smarcc1a (140477018): SWI/SNF-related matrix-associated actin-dependent regulator of chromatin subfamily C [K11649]
  140465846: SWI/SNF-related matrix-associated actin-dependent regulator of chromatin subfamily D [K11650]
  smarcd1 (140471248): SWI/SNF-related matrix-associated actin-dependent regulator of chromatin subfamily D [K11650]
  140476718: SWI/SNF-related matrix-associated actin-dependent regulator of chromatin subfamily D [K11650]
  140492687: actin-like protein 6B [K11652]
  140453481: AT-rich interactive domain-containing protein 1 [K11653]
  arid1b (140483107): AT-rich interactive domain-containing protein 1 [K11653]
  140485623: SWI/SNF-related matrix-associated actin-dependent regulator of chromatin subfamily A member 5 [K11654; EC 5.6.2.-]
  baz1a (140476398): bromodomain adjacent to zinc finger domain protein 1A [K11655]
  rsf1a (140481111): remodeling and spacing factor 1 [K11657]
  baz1b (140491368): bromodomain adjacent to zinc finger domain protein 1B [K11658]
  srcap (140473461): helicase SRCAP/SWR1 [K11661; EC 5.6.2.-]
  140466669: actin-related protein 6 isoform X1 [K11662]
  140466812: actin-related protein 6 isoform X1 [K11662]
  znhit1 (140492617): zinc finger HIT domain-containing protein 1 [K11663]
  ino80 (140476569): chromatin-remodeling ATPase INO80 [K11665; EC 5.6.2.-]
  140481916: INO80 complex subunit D [K11668]
  nfrkb (140494074): nuclear factor related to kappa-B-binding protein [K11671]
  actr8 (140483765): actin-related protein 8 [K11673]
  mcrs1 (140471209): microspherule protein 1 [K11674]
  smarca1 (140495954): SWI/SNF-related matrix-associated actin-dependent regulator of chromatin subfamily A member 1 [K11727; EC 5.6.2.-]
  pbrm1 (140483686): protein polybromo-1 [K11757]
  arid2 (140458008): AT-rich interactive domain-containing protein 2 [K11765]
  140467209: AT-rich interactive domain-containing protein 2 [K11765]
  140471274: bromodomain adjacent to zinc finger domain protein 2A [K15224]
  140462916: protein SSXT [K15623]
  ss18 (140476853): protein SSXT [K15623]
  ss18l2 (140496261): protein SSXT [K15623]
  brd9 (140464932): bromodomain-containing protein 9 [K22184]
  phf10 (140482773): BRG1-associated factor 45A [K22197]
  dpf1 (140454605): zinc finger protein neuro-d4/cer-d4 [K22198]
  dpf3 (140476617): zinc finger protein neuro-d4/cer-d4 [K22198]
  140453995: transcriptional repressor p66 [K23194]
  140467130: transcriptional repressor p66 [K23194]
  gatad2ab (140494778): transcriptional repressor p66 [K23194]
  140454640: BRD4-interacting chromatin-remodeling complex-associated protein [K25612]

Name of this pathway: ATP-dependent chromatin remodeling - Chiloscyllium punctatum (brownbanded bambooshark)
KEGG pathway cpun03082
Class: Genetic Information Processing > Chromosome
